A KEGG organism pathway
Organism: Burkholderia aenigmatica (Prokaryotes > Bacteria > Betaproteobacteria > Burkholderia)
Genes are placed on KEGG's reference pathway by orthology. The organism may not use every step.

Reaction sequence 1
Step 1: L-Tyrosine <=> 3-(4-Hydroxyphenyl)pyruvate. L-Tyrosine + 2-Oxoglutarate <=> 3-(4-Hydroxyphenyl)pyruvate + L-Glutamate (R00734, EC 2.6.1.1, 2.6.1.57, 2.6.1.9). Catalysed by aspartate aminotransferase: L3V59_38270, L3V59_39060; histidinol-phosphate aminotransferase: L3V59_40645, hisC (L3V59_01825), hisC (L3V59_16135); aromatic-amino-acid transaminase: L3V59_12375, L3V59_12970, L3V59_20585.
Step 2: 3-(4-Hydroxyphenyl)pyruvate => Homogentisate. 3-(4-Hydroxyphenyl)pyruvate + Oxygen <=> Homogentisate + CO2 (R02521, EC 1.13.11.27). Catalysed by 4-hydroxyphenylpyruvate dioxygenase: hppD (L3V59_01265), L3V59_40710.
Step 3: Homogentisate => 4-Maleylacetoacetate. Homogentisate + Oxygen <=> 4-Maleylacetoacetate (R02519, EC 1.13.11.5). Catalysed by homogentisate 1,2-dioxygenase: hmgA (L3V59_04010).
Step 4: 4-Maleylacetoacetate <=> 4-Fumarylacetoacetate (R03181, EC 5.2.1.2). Catalysed by maleylacetoacetate isomerase: maiA (L3V59_16160), maiA (L3V59_19370).
Step 5: 4-Fumarylacetoacetate => Acetoacetate + Fumarate. Acetoacetate + Fumarate <=> 4-Fumarylacetoacetate + H2O (R01364, EC 3.7.1.2). Catalysed by fumarylacetoacetase: fahA (L3V59_04015); fumarylacetoacetate (FAA) hydrolase: L3V59_16695.

Reaction sequence 2
Step 1: 3,4-Dihydroxyphenylacetate <=> 2-Hydroxy-5-carboxymethylmuconate semialdehyde. 3,4-Dihydroxyphenylacetate + Oxygen <=> 2-Hydroxy-5-carboxymethylmuconate semialdehyde (R03303, EC 1.13.11.15). Catalysed by 3,4-dihydroxyphenylacetate 2,3-dioxygenase: hpaD (L3V59_19970).
Step 2: 2-Hydroxy-5-carboxymethylmuconate semialdehyde <=> 5-Carboxymethyl-2-hydroxymuconate. 2-Hydroxy-5-carboxymethylmuconate semialdehyde + NAD+ + H2O <=> 5-Carboxymethyl-2-hydroxymuconate + NADH + H+ (R04418, EC 1.2.1.60). Catalysed by 5-carboxymethyl-2-hydroxymuconic-semialdehyde dehydrogenase: hpaE (L3V59_19965).
Step 3: 5-Carboxymethyl-2-hydroxymuconate <=> 5-Carboxy-2-oxohept-3-enedioate (R04379, EC 5.3.3.10). Catalysed by 5-carboxymethyl-2-hydroxymuconate isomerase: L3V59_19975, L3V59_28600.
Step 4: 5-Carboxy-2-oxohept-3-enedioate => 2-Hydroxyhepta-2,4-dienedioate. 5-Carboxy-2-oxohept-3-enedioate <=> 2-Hydroxyhepta-2,4-dienedioate + CO2 (R04380, EC 4.1.1.68). Catalysed by 5-oxopent-3-ene-1,2,5-tricarboxylate decarboxylase / 2-hydroxyhepta-2,4-diene-1,7-dioate isomerase: L3V59_19955, L3V59_19960.
Step 5: 2-Hydroxyhepta-2,4-dienedioate <=> 2-Oxohept-3-enedioate. 2-Oxohept-3-enedioate <=> 2-Hydroxyhepta-2,4-dienedioate (R04134, EC 5.3.3.-). Catalysed by 5-oxopent-3-ene-1,2,5-tricarboxylate decarboxylase / 2-hydroxyhepta-2,4-diene-1,7-dioate isomerase: L3V59_19955, L3V59_19960.

Further reactions
  3,4-Dihydroxyphenylacetaldehyde => 3,4-Dihydroxyphenylacetate. 3,4-Dihydroxyphenylacetaldehyde + NAD+ + H2O <=> 3,4-Dihydroxyphenylacetate + NADH + H+ (R03300, EC 1.2.1.39). Catalysed by phenylacetaldehyde dehydrogenase: L3V59_31560, L3V59_33240, L3V59_24215, L3V59_26015, L3V59_29470.
  Tyramine => 4-Hydroxyphenylacetaldehyde. Tyramine + H2O + Oxygen <=> 4-Hydroxyphenylacetaldehyde + Ammonia + Hydrogen peroxide (R02382, EC 1.4.3.4). Catalysed by monoamine oxidase: L3V59_36605, L3V59_36625.
  4-Hydroxyphenylacetaldehyde <=> 4-Hydroxyphenylacetate. 4-Hydroxyphenylacetaldehyde + NAD+ + H2O <=> 4-Hydroxyphenylacetate + NADH + H+ (R02695, EC 1.2.1.39). Catalysed by phenylacetaldehyde dehydrogenase: L3V59_31560, L3V59_33240, L3V59_24215, L3V59_26015, L3V59_29470.
  2,5-Dihydroxybenzoate => Maleylpyruvate. 2,5-Dihydroxybenzoate + Oxygen <=> Maleylpyruvate (R02656, EC 1.13.11.4). Catalysed by gentisate 1,2-dioxygenase: gtdA (L3V59_19360).
  3-Fumarylpyruvate => Pyruvate + Fumarate. 3-Fumarylpyruvate + H2O <=> Fumarate + Pyruvate (R01085, EC 3.7.1.20). Catalysed by fumarylpyruvate hydrolase: L3V59_19365, L3V59_22335.
  4-Hydroxyphenylacetate => 3,4-Dihydroxyphenylacetate. 4-Hydroxyphenylacetate + Oxygen + NADH + H+ <=> 3,4-Dihydroxyphenylacetate + NAD+ + H2O (R02698, EC 1.14.14.9). Catalysed by 4-hydroxyphenylacetate 3-monooxygenase: L3V59_33410; flavin reductase (NADH): hpaC (L3V59_32885).
  4-Hydroxyphenylacetaldehyde => 4-Hydroxyphenylethanol. 4-Hydroxyphenylethanol + NAD+ <=> 4-Hydroxyphenylacetaldehyde + NADH + H+ (R04304, EC 1.1.1.90). Catalysed by aryl-alcohol dehydrogenase: L3V59_41675.
  2-Hydroxyhepta-2,4-dienedioate => 2,4-Dihydroxyhept-2-enedioate. 2-Hydroxyhepta-2,4-dienedioate + H2O <=> 2,4-Dihydroxyhept-2-enedioate (R06897, EC 4.2.1.-). Catalysed by 2-oxo-hept-3-ene-1,7-dioate hydratase: hpaH (L3V59_19980).
  2,4-Dihydroxyhept-2-enedioate => Succinate semialdehyde. Succinate semialdehyde + Pyruvate <=> 2,4-Dihydroxyhept-2-enedioate (R01647, EC 4.1.2.52). Catalysed by 4-hydroxy-2-oxoheptanedioate aldolase: hpaI (L3V59_19985).
  Succinate semialdehyde => Succinate. Succinate semialdehyde + NAD+ + H2O <=> Succinate + NADH + H+ (R00713, EC 1.2.1.16). Catalysed by succinate-semialdehyde dehydrogenase / glutarate-semialdehyde dehydrogenase: L3V59_31025, L3V59_37545, L3V59_20915, gabD (L3V59_27805).
  Succinate semialdehyde => Succinate. Succinate semialdehyde + NADP+ + H2O <=> Succinate + NADPH + H+ (R00714, EC 1.2.1.16, 1.2.1.79). Catalysed by succinate-semialdehyde dehydrogenase / glutarate-semialdehyde dehydrogenase: L3V59_31025, L3V59_37545, L3V59_20915, gabD.
  2-Oxohept-3-enedioate => 2,4-Dihydroxyhept-2-enedioate. 2-Oxohept-3-enedioate + H2O <=> 2,4-Dihydroxyhept-2-enedioate (R04132, EC 4.2.1.-). Catalysed by 2-oxo-hept-3-ene-1,7-dioate hydratase: hpaH.
  Dopamine => 3,4-Dihydroxyphenylacetaldehyde. Dopamine + H2O + Oxygen <=> 3,4-Dihydroxyphenylacetaldehyde + Ammonia + Hydrogen peroxide (R04300, EC 1.4.3.4). Catalysed by monoamine oxidase: L3V59_36605, L3V59_36625.
  3-Methoxytyramine => 3-Methoxy-4-hydroxyphenylacetaldehyde. 3-Methoxytyramine + H2O + Oxygen <=> 3-Methoxy-4-hydroxyphenylacetaldehyde + Hydrogen peroxide + Ammonia (R04890, EC 1.4.3.4). Catalysed by monoamine oxidase: L3V59_36605, L3V59_36625.
  L-Noradrenaline => 3,4-Dihydroxymandelaldehyde. L-Noradrenaline + H2O + Oxygen <=> 3,4-Dihydroxymandelaldehyde + Ammonia + Hydrogen peroxide (R02532, EC 1.4.3.4). Catalysed by monoamine oxidase: L3V59_36605, L3V59_36625.
  L-Normetanephrine => 3-Methoxy-4-hydroxyphenylglycolaldehyde. L-Normetanephrine + H2O + Oxygen <=> 3-Methoxy-4-hydroxyphenylglycolaldehyde + Ammonia + Hydrogen peroxide (R04893, EC 1.4.3.4). Catalysed by monoamine oxidase: L3V59_36605, L3V59_36625.
  L-Adrenaline => 3,4-Dihydroxymandelaldehyde. L-Adrenaline + H2O + Oxygen <=> 3,4-Dihydroxymandelaldehyde + Methylamine + Hydrogen peroxide (R02919, EC 1.4.3.4). Catalysed by monoamine oxidase: L3V59_36605, L3V59_36625.
  L-Metanephrine => 3-Methoxy-4-hydroxyphenylglycolaldehyde. L-Metanephrine + H2O + Oxygen <=> 3-Methoxy-4-hydroxyphenylglycolaldehyde + Hydrogen peroxide + Methylamine (R04894, EC 1.4.3.4). Catalysed by monoamine oxidase: L3V59_36605, L3V59_36625.
  3-Hydroxyphenylacetate => 3,4-Dihydroxyphenylacetate. 3-Hydroxyphenylacetate + Oxygen + NADH + H+ <=> 3,4-Dihydroxyphenylacetate + NAD+ + H2O (R03299, EC 1.14.14.9). Catalysed by 4-hydroxyphenylacetate 3-monooxygenase: L3V59_33410; flavin reductase (NADH): hpaC.
  (R)-3-(4-Hydroxyphenyl)lactate <=> 3-(4-Hydroxyphenyl)pyruvate. (R)-3-(4-Hydroxyphenyl)lactate + NAD+ <=> 3-(4-Hydroxyphenyl)pyruvate + NADH + H+ (R03337, EC 1.1.1.237). Catalysed by hydroxycarboxylate dehydrogenase B: L3V59_24980.
  (R)-3-(4-Hydroxyphenyl)lactate <=> 3-(4-Hydroxyphenyl)pyruvate. (R)-3-(4-Hydroxyphenyl)lactate + NADP+ <=> 3-(4-Hydroxyphenyl)pyruvate + NADPH + H+ (R03339, EC 1.1.1.237). Catalysed by hydroxycarboxylate dehydrogenase B: L3V59_24980.
  3,4-Dihydroxyphenylethyleneglycol <=> 3,4-Dihydroxymandelaldehyde. 3,4-Dihydroxyphenylethyleneglycol + NAD+ <=> 3,4-Dihydroxymandelaldehyde + NADH + H+ (R04880, EC 1.1.1.1). Catalysed by alcohol dehydrogenase: L3V59_31480; S-(hydroxymethyl)glutathione dehydrogenase / alcohol dehydrogenase: L3V59_05800, L3V59_14970; alcohol dehydrogenase, propanol-preferring: L3V59_41585, adhP (L3V59_21450).

This pathway is Tyrosine metabolism - Burkholderia aenigmatica.
KEGG pathway baen00350
Class: Metabolism > Amino acid metabolism

Modules complete in this genome
  Tyrosine degradation, tyrosine => homogentisate (M00044)
  Homoprotocatechuate degradation, homoprotocatechuate => 2-oxohept-3-enedioate (M00533)
